Coenzyme F0 biosynthesis in Candidatus Entotheonella gemina

Class: Cofactor biosynthesis. Proteins placed by automatic annotation (unreviewed entries).

Member: 7,8-didemethyl-8-hydroxy-5-deazariboflavin synthase (EC 4.3.1.32). Genes: ETSY2_24015 (W4M4Y3)
  5-amino-5-(4-hydroxybenzyl)-6-(D-ribitylimino)-5,6-dihydrouracil + S-adenosyl-L-methionine = 7,8-didemethyl-8-hydroxy-5-deazariboflavin + 5'-deoxyadenosine + L-methionine + NH4(+) + H(+) [RHEA:55204]
